A KEGG organism pathway
Organism: Fundicoccus culcitae (Prokaryotes > Bacteria > Bacilli > Fundicoccus)
Derived from the reference map by orthology, which does not show that the pathway is active here.

[Reactions]
- Chloroacetaldehyde => Chloroacetic acid. Chloroacetaldehyde + NAD+ + H2O <=> Chloroacetic acid + NADH + H+ (R05286, EC 1.2.1.3). Catalysed by aldehyde dehydrogenase (NAD+): NRE15_03960, NRE15_12510.
- trans-3-Chloro-2-propene-1-ol => trans-3-Chloroallyl aldehyde. trans-3-Chloro-2-propene-1-ol + NAD+ <=> trans-3-Chloroallyl aldehyde + NADH + H+ (R05233, EC 1.1.1.1). Catalysed by acetaldehyde dehydrogenase / alcohol dehydrogenase: adhE (NRE15_02060).
- trans-3-Chloroallyl aldehyde => trans-3-Chloroacrylic acid. trans-3-Chloroallyl aldehyde + H2O <=> trans-3-Chloroacrylic acid + 2 H+ (R05237, EC 1.2.1.3). Catalysed by aldehyde dehydrogenase (NAD+): NRE15_03960, NRE15_12510.
- cis-3-Chloro-2-propene-1-ol => cis-3-Chloroallyl aldehyde. cis-3-Chloro-2-propene-1-ol + NAD+ <=> cis-3-Chloroallyl aldehyde + NADH + H+ (R05234, EC 1.1.1.1). Catalysed by acetaldehyde dehydrogenase / alcohol dehydrogenase: adhE.
- cis-3-Chloroallyl aldehyde => cis-3-Chloroacrylic acid. cis-3-Chloroallyl aldehyde + H2O <=> cis-3-Chloroacrylic acid + 2 H+ (R05238, EC 1.2.1.3). Catalysed by aldehyde dehydrogenase (NAD+): NRE15_03960, NRE15_12510.

Name of this pathway: Chloroalkane and chloroalkene degradation - Fundicoccus culcitae
KEGG pathway fct00625
Class: Metabolism > Xenobiotics biodegradation and metabolism
